Organism: Physcomitrium patens
Source: MapMan bin assignment (MapMan 3, cosmoss V1.6)

Genes assigned to this bin (22):
Pp1s102_41V6.1, Pp1s102_49V6.1, Pp1s102_59V6.1, Pp1s102_63V6.1, Pp1s106_72V6.1, Pp1s108_5V6.1, Pp1s11_56V6.1, Pp1s11_56V6.2, Pp1s180_67V6.1, Pp1s350_20V6.2, Pp1s350_20V6.3, Pp1s350_20V6.4, Pp1s36_129V6.1, Pp1s381_16V6.1, Pp1s381_16V6.2, Pp1s381_16V6.3, Pp1s457_13V6.1, Pp1s50_26V6.1, Pp1s50_26V6.2, Pp1s55_90V6.1, Pp1s86_201V6.1, Pp1s86_201V6.2

MapMan bin: secondary metabolism > N misc > alkaloid-like
Identifier: 16.4.1
Parent bin: secondary metabolism > N misc
